Path2Models BMID000000141755: Streptomycin biosynthesis
Organism: Vanderwaltozyma polyspora (strain ATCC 22028 / DSM 70294)
4 reactions and 9 genes.
The model assigns no subsystems; reactions are grouped by the KEGG pathway of their KEGG reaction, so a group may be only a fragment of its pathway. Arrows are two-way because the pipeline did not curate directions.

reaction | equation | compartment | EC | gene rule | PMID
1D-myo-inositol-3-phosphate lyase (isomerizing) | beta-D-glucose 6-phosphate(2-) <-> 1D-myo-inositol 3-phosphate(2-) | intracellular | 5.5.1.4 | INO1 | -
1D-myo-Inositol 3-phosphate phosphohydrolase | H2O + 1D-myo-inositol 3-phosphate(2-) <-> myo-inositol + phosphate | intracellular | 3.1.3.25 | INM2 or INM1 | -
ATP:D-glucose 6-phosphotransferase | H(+) + beta-D-glucose 6-phosphate(2-) + ADP <-> ATP + D-glucopyranose | intracellular | 2.7.1.1, 2.7.1.2 | Kpol_2000p103 or Kpol_2002p32 or HXK2 | -
alpha-D-Glucose 1-phosphate 1,6-phosphomutase | beta-D-glucose 6-phosphate(2-) <-> alpha-D-glucose 1-phosphate(2-) | intracellular | 5.4.2.2, 5.4.2.5 | Kpol_1018p161 or Kpol_1033p54 or PRM15 | -